Organism: Ananas comosus
Source: MapMan bin assignment (PLAZA 5.0)

Subunit 1 (1):
Aco023234

Subunit 2 (1):
Aco009438

MapMan bin: RNA biosynthesis > DNA-dependent RNA polymerase (Pol) complexes > Pol V catalytic components
Identifier: 15.1.5
Parent bin: RNA biosynthesis > DNA-dependent RNA polymerase (Pol) complexes
Child terms with annotated genes: RNA biosynthesis > DNA-dependent RNA polymerase (Pol) complexes > Pol V catalytic components > subunit 1 (1); RNA biosynthesis > DNA-dependent RNA polymerase (Pol) complexes > Pol V catalytic components > subunit 2 (1)
